Pathway: Base excision repair - Mycolicibacterium rhodesiae
KEGG pathway mrh03410
Organism: Mycolicibacterium rhodesiae (Prokaryotes > Bacteria > Actinomycetota > Mycolicibacterium)
Derived from the reference map by orthology, which does not show that the pathway is active here.
Class: Genetic Information Processing > Replication and repair

Genes
- MycrhN_2139: endonuclease III [K10773; EC 3.2.2.-, 4.2.99.18]
- MycrhN_5884: uracil-DNA glycosylase [K03648; EC 3.2.2.27]
- MycrhN_2216: A/G-specific DNA glycosylase [K03575; EC 3.2.2.31]
- MycrhN_4675: DNA-3-methyladenine glycosylase [K03652; EC 3.2.2.21]
- MycrhN_3304: formamidopyrimidine-DNA glycosylase [K10563; EC 3.2.2.23, 4.2.99.18]
- MycrhN_5867: formamidopyrimidine-DNA glycosylase Fpg [K10563; EC 3.2.2.23, 4.2.99.18]
- MycrhN_0467: formamidopyrimidine-DNA glycosylase [K05522; EC 3.2.2.-, 4.2.99.18]
- MycrhN_4125: formamidopyrimidine-DNA glycosylase [K05522; EC 3.2.2.-, 4.2.99.18]
- MycrhN_3844: 3-methyladenine DNA glycosylase/8-oxoguanine DNA glycosylase [K13529; EC 3.2.2.21]
- MycrhN_3680: DNA-3-methyladenine glycosylase I [K01246; EC 3.2.2.20]
- MycrhN_3731: uracil-DNA glycosylase [K21929; EC 3.2.2.27]
- MycrhN_4624: uracil-DNA glycosylase family domain protein [K21929; EC 3.2.2.27]
- MycrhN_1243: exodeoxyribonuclease III [K01142; EC 3.1.11.2]
- MycrhN_0742: endonuclease IV [K01151; EC 3.1.21.2]
- MycrhN_4608: DNA polymerase I [K02335; EC 2.7.7.7]
- MycrhN_5940: DNA ligase, NAD-dependent [K01972; EC 6.5.1.2]
